Gluconeogenesis in Syntrophothermus lipocalidus DSM 12680

Genome GCF_000092405.1 (Clostridia); 2 of 6 orthologous groups present.

- PpsA, Phosphoenolpyruvate synthase/pyruvate phosphate dikinase (COG0574; EC 2.7.9.1;EC 2.7.9.2): SLIP_RS08075 (WP_013175786.1, 883 aa)
- SuhB, Archaeal fructose-1,6-bisphosphatase (COG0483; EC 3.1.3.11): SLIP_RS01350 (WP_013174468.1, 272 aa)
Not found in this genome: PckA (COG1866), PckG (COG1274), Fbp (COG0158), FbpC (COG3855)
